MapMan bin: DNA damage response > nonhomologous end-joining (NHEJ) repair > Ku70-Ku80 helicase complex > component KU70
Species: Solanum lycopersicum
Database: MapMan bin assignment (MapMan store resource 539)
Identifier: 14.4.1.1
Parent bin: DNA damage response > nonhomologous end-joining (NHEJ) repair > Ku70-Ku80 helicase complex

Genes assigned to this bin (1):
- LOC101260670 (ATP-dependent DNA helicase 2 subunit KU70)
